Protoheme biosynthesis in Paenibacillus rigui

Class: Porphyrin-containing compound metabolism. Proteins placed by automatic annotation (unreviewed entries).

Member: coproporphyrinogen III oxidase (coproporphyrin-forming) (EC 1.3.3.15). Genes: CF651_23965 (A0A229UKH2), hemG (CF651_04310, A0A229UVW2)
  coproporphyrinogen III + 3 O2 = coproporphyrin III + 3 H2O2 [RHEA:43436]
Member: coproporphyrin ferrochelatase (EC 4.99.1.9). Genes: cpfC (CF651_08465, A0A229UTZ4)
  Fe-coproporphyrin III + 2 H(+) = coproporphyrin III + Fe(2+) [RHEA:49572]
